Organism: Kosakonia oryzendophytica. Proteins placed by automatic annotation (unreviewed entries).

Sub-pathway: AMP from ADP
Step 1 of 1: adenylate kinase (EC 2.7.4.3). Genes: adk (GA0061071_103143, A0A1C4ALD7)
  AMP + ATP = 2 ADP [RHEA:12973]

Sub-pathway: AMP from adenine
Step 1 of 1: adenine phosphoribosyltransferase (EC 2.4.2.7). Genes: apt (GA0061071_103149, A0A1C4AL72)
  AMP + diphosphate = 5-phospho-alpha-D-ribose 1-diphosphate + adenine [RHEA:16609]

Pathway: AMP biosynthesis via salvage pathway (purine metabolism) in Kosakonia oryzendophytica.
